L-histidine biosynthesis in Tengunoibacter tsumagoiensis

Class: Amino-acid biosynthesis. Proteins placed by automatic annotation (unreviewed entries).

Sub-pathway: L-histidine from 5-phospho-alpha-D-ribose 1-diphosphate
Step 1 of 9: ATP phosphoribosyltransferase (EC 2.4.2.17). Genes: hisG (KTT_13060, A0A401ZX79)
  1-(5-phospho-beta-D-ribosyl)-ATP + diphosphate = 5-phospho-alpha-D-ribose 1-diphosphate + ATP [RHEA:18473]
Step 3 of 9: phosphoribosyl-AMP cyclohydrolase (EC 3.5.4.19); phosphoribosyl-ATP diphosphatase (EC 3.6.1.31). Genes: KTT_25800 (A0A402A128)
  1-(5-phospho-beta-D-ribosyl)-5'-AMP + H2O = 1-(5-phospho-beta-D-ribosyl)-5-[(5-phospho-beta-D-ribosylamino)methylideneamino]imidazole-4-carboxamide [RHEA:20049]
  1-(5-phospho-beta-D-ribosyl)-ATP + H2O = 1-(5-phospho-beta-D-ribosyl)-5'-AMP + diphosphate + H(+) [RHEA:22828]
Step 4 of 9: 1-(5-phosphoribosyl)-5-[(5-phosphoribosylamino)methylideneamino]imidazole-4-carboxamide isomerase (EC 5.3.1.16). Genes: hisA (KTT_25780, A0A402A0Y9)
  1-(5-phospho-beta-D-ribosyl)-5-[(5-phospho-beta-D-ribosylamino)methylideneamino]imidazole-4-carboxamide = 5-[(5-phospho-1-deoxy-D-ribulos-1-ylimino)methylamino]-1-(5-phospho-beta-D-ribosyl)imidazole-4-carboxamide [RHEA:15469]
Step 5 of 9: imidazole glycerol-phosphate synthase (EC 4.3.2.10). Genes: hisF (KTT_25790, A0A402A0P5)
  5-[(5-phospho-1-deoxy-D-ribulos-1-ylimino)methylamino]-1-(5-phospho-beta-D-ribosyl)imidazole-4-carboxamide + L-glutamine = D-erythro-1-(imidazol-4-yl)glycerol 3-phosphate + 5-amino-1-(5-phospho-beta-D-ribosyl)imidazole-4-carboxamide + L-glutamate + H(+) [RHEA:24793]
Step 5 of 9: imidazole glycerol-phosphate synthase (EC 4.3.2.10); glutaminase (EC 3.5.1.2). Genes: hisH (KTT_25770, A0A402A0N8)
  5-[(5-phospho-1-deoxy-D-ribulos-1-ylimino)methylamino]-1-(5-phospho-beta-D-ribosyl)imidazole-4-carboxamide + L-glutamine = D-erythro-1-(imidazol-4-yl)glycerol 3-phosphate + 5-amino-1-(5-phospho-beta-D-ribosyl)imidazole-4-carboxamide + L-glutamate + H(+) [RHEA:24793]
  L-glutamine + H2O = L-glutamate + NH4(+) [RHEA:15889]
Step 7 of 9: histidinol-phosphate transaminase (EC 2.6.1.9). Genes: hisC (KTT_09940, A0A401ZW54)
  L-histidinol phosphate + 2-oxoglutarate = 3-(imidazol-4-yl)-2-oxopropyl phosphate + L-glutamate [RHEA:23744]
